Organism: Pedobacter nutrimenti. Proteins placed by automatic annotation (unreviewed entries).

Sub-pathway: phosphatidylethanolamine from CDP-diacylglycerol
Step 2 of 2: phosphatidylserine decarboxylase (EC 4.1.1.65). Genes: psd (B0O44_102382, A0A318UL41)
  a 1,2-diacyl-sn-glycero-3-phospho-L-serine + H(+) = a 1,2-diacyl-sn-glycero-3-phosphoethanolamine + CO2 [RHEA:20828]

Pathway: phosphatidylethanolamine biosynthesis (phospholipid metabolism) in Pedobacter nutrimenti.
